# D-Amino acid metabolism - Pleuronectes platessa (European plaice)
KEGG pathway pplt00470
Organism: Pleuronectes platessa (European plaice) (Eukaryotes > Animals > Fishes > other Teleostei)
Derived from the reference map by orthology, which does not show that the pathway is active here.
Class: Metabolism > Metabolism of other amino acids

Reactions
  cis-4-Hydroxy-D-proline => 1-Pyrroline-4-hydroxy-2-carboxylate. cis-4-Hydroxy-D-proline + Oxygen <=> 1-Pyrroline-4-hydroxy-2-carboxylate + Hydrogen peroxide (R04221, EC 1.4.3.3). Catalysed by D-amino-acid oxidase: 128438221.
  D-Ornithine => 5-Amino-2-oxopentanoic acid. D-Ornithine + H2O + Oxygen <=> 5-Amino-2-oxopentanoic acid + Ammonia + Hydrogen peroxide (R02457, EC 1.4.3.3). Catalysed by D-amino-acid oxidase: 128438221.
  D-Arginine => 5-Guanidino-2-oxopentanoate. D-Arginine + H2O + Oxygen <=> 5-Guanidino-2-oxopentanoate + Ammonia + Hydrogen peroxide (R02923, EC 1.4.3.3). Catalysed by D-amino-acid oxidase: 128438221.
  D-Aspartate => Oxaloacetate. D-Aspartate + H2O + Oxygen <=> Oxaloacetate + Ammonia + Hydrogen peroxide (R00359, EC 1.4.3.1). Catalysed by D-aspartate oxidase: ddo (128451339).
  D-Glutamine => D-Glutamate. D-Glutamine + H2O <=> D-Glutamate + Ammonia (R01579, EC 3.5.1.2). Catalysed by glutaminase: 128430992, 128442798, glsb (128455435), gls2b (128460219).
  D-Glutamate => 5-Oxo-D-proline. D-Glutamate <=> 5-Oxo-D-proline + H2O (R01583, EC 4.2.1.48). Catalysed by D-glutamate cyclase: dglucy (128451405).
  D-Serine <=> Pyruvate. D-Serine <=> Pyruvate + Ammonia (R00221, EC 4.3.1.18). Catalysed by D-serine ammonia-lyase: zgc:162816 (128454784).
  D-Proline => 1-Pyrroline-2-carboxylate. D-Proline + Oxygen <=> 1-Pyrroline-2-carboxylate + Hydrogen peroxide (R02894, EC 1.4.3.3). Catalysed by D-amino-acid oxidase: 128438221.
